# Predicted complex CDH15-CIT-RTKN
Organism: Homo sapiens
Complex Portal accession: CPX-15404

Components:
- CIT (Citron Rho-interacting kinase, UniProt O14578)
- CDH15 (Cadherin-15, UniProt P55291)
- RTKN (Rhotekin, UniProt Q9BST9)

hu.MAP: huMAP3_13224.1
Evidence: machine learning method evidence used in automatic assertion (ECO:0008004)